L-histidine biosynthesis in Mesotoga infera

Class: Amino-acid biosynthesis. Proteins placed by automatic annotation (unreviewed entries).

Sub-pathway: L-histidine from 5-phospho-alpha-D-ribose 1-diphosphate
Step 8 of 9: histidinol-phosphatase (EC 3.1.3.15). Genes: MESINF_0256 (A0A7Z7LCT4), MESINF_0260 (A0A7Z7LD66)
  L-histidinol phosphate + H2O = L-histidinol + phosphate [RHEA:14465]
